AGORA2 Bacillus cereus subsp cytotoxis NVH 391 98: Glycolysis/gluconeogenesis
Organism: Bacillus cereus subsp cytotoxis NVH 391 98
35 reactions and 47 genes.

reaction | equation | compartment | EC | gene rule | PMID
6-phospho-beta-glucosidase | Water + Salicin 6-phosphate → 2-(Hydroxymethyl)phenol + D-Glucose 6-phosphate | cytosol | 3.2.1.86 | celF [WP_012096199.1] or BCER98_RS04390 [WP_011983877.1] or celF [BCER98_RS18935] or BCER98_RS04390 | -
alpha-D-Glucose 6-phosphate ketol-isomerase | D-Glucose 6-phosphate ⇌ beta-D-glucose 6-phosphate | cytosol | 5.3.1.9 | BCER98_RS17760 or BCER98_RS17760 [WP_012095965.1] | -
beta-D-Glucose 6-phosphate ketol-isomerase | beta-D-glucose 6-phosphate ⇌ D-Fructose 6-phosphate | cytosol | 5.3.1.9 | BCER98_RS17760 [WP_012095965.1] or BCER98_RS17760 | -
Phosphofructokinase | ATP + D-Fructose 6-phosphate → ADP + D-Fructose 1,6-bisphosphate + proton | cytosol | 2.7.1.11 | 315749.4.3354_22.peg | -
Fructose-Bisphosphate Aldolase | D-Fructose 1,6-bisphosphate ⇌ Dihydroxyacetone phosphate + Glyceraldehyde 3-phosphate | cytosol | 4.1.2.13 | 315749.4.3931_5.peg | -
Triose-Phosphate Isomerase | Dihydroxyacetone phosphate ⇌ Glyceraldehyde 3-phosphate | cytosol | 5.3.1.1 | 315749.4.3750_45.peg | -
glyceraldehyde-3-phosphate dehydrogenase (NADP+) irreversible | Glyceraldehyde 3-phosphate + Water + Nicotinamide adenine dinucleotide phosphate → 3-Phospho-D-glycerate + 2 proton + Nicotinamide adenine dinucleotide phosphate - reduced | cytosol | - | BCER98_RS03895 | -
Phosphoglycerate Kinase | 3-Phospho-D-glycerate + ATP ⇌ 3-Phospho-D-glyceroyl phosphate + ADP | cytosol | 2.7.2.3 | 315749.4.3751_30.peg | -
Diphosphoglyceromutase | 3-Phospho-D-glyceroyl phosphate ⇌ 2,3-bisphosphonato-D-glycerate(5-) + proton | cytosol | 5.4.2.4 | BCER98_RS15105 | -
Glyceraldehyde-3-Phosphate Dehydrogenase | Glyceraldehyde 3-phosphate + Nicotinamide adenine dinucleotide + hydrogenphosphate ⇌ 3-Phospho-D-glyceroyl phosphate + proton + Nicotinamide adenine dinucleotide - reduced | cytosol | 1.2.1.12, 1.2.1.59 | 315749.4.3752_11.peg | -
D-Glyceraldehyde-3-phosphate:NADP+ oxidoreductase(phosphorylating) | Glyceraldehyde 3-phosphate + Nicotinamide adenine dinucleotide phosphate + hydrogenphosphate ⇌ 3-Phospho-D-glyceroyl phosphate + proton + Nicotinamide adenine dinucleotide phosphate - reduced | cytosol | 1.2.1.13, 1.2.1.59 | 315749.4.1512_12.peg or 315749.4.1516_12.peg or 315749.4.3338_15.peg or 315749.4.704_12.peg | -
Phosphoglycerate Mutase | D-Glycerate 2-phosphate ⇌ 3-Phospho-D-glycerate | cytosol | 5.4.2.1, 5.4.2.11, 5.4.2.12 | 315749.4.1843_33.peg or 315749.4.3749_34.peg | -
Fructose-Bisphosphatase | D-Fructose 1,6-bisphosphate + Water → D-Fructose 6-phosphate + hydrogenphosphate | cytosol | 3.1.3.11 | 315749.4.3632_10.peg or 315749.4.3929_10.peg | -
Glucose-6-Phosphate Isomerase | D-Glucose 6-phosphate ⇌ D-Fructose 6-phosphate | cytosol | 5.3.1.9 | 315749.4.3578_27.peg | -
Phosphoglucomutase | D-Glucose 1-phosphate ⇌ D-Glucose 6-phosphate | cytosol | 5.4.2.2, 5.4.2.5, 5.4.2.8 | BCER98_RS17860 [WP_012095984.1] | -
Salicin 6 phosphate glucohydrolase | Water + Salicin 6-phosphate → 2-(Hydroxymethyl)phenol + beta-D-glucose 6-phosphate | cytosol | 3.2.1.86 | (BCER98_RS04390 or celF [BCER98_RS18935] or celF [WP_012096199.1] or BCER98_RS04390 [WP_011983877.1]) or (celF [BCER98_RS18935] or BCER98_RS04390 or celF [WP_012096199.1] or BCER98_RS04390 [WP_011983877.1]) | -
Arbutin 6-phosphate glucohydrolase | Arbutin 6-phosphate + Water → D-Glucose 6-phosphate + Hydroquinone | cytosol | 3.2.1.86 | celF [WP_012096199.1] or BCER98_RS04390 [WP_011983877.1] or BCER98_RS04390 or celF [BCER98_RS18935] | -
Arbutin 6-phosphate glucohydrolase | Arbutin 6-phosphate + Water → beta-D-glucose 6-phosphate + Hydroquinone | cytosol | 3.2.1.86 | (celF [BCER98_RS18935] or BCER98_RS04390 or celF [WP_012096199.1] or BCER98_RS04390 [WP_011983877.1]) or (BCER98_RS04390 [WP_011983877.1] or celF [WP_012096199.1] or celF [BCER98_RS18935] or BCER98_RS04390) | -
alcohol dehydrogenase (ethanol) | Ethanol + Nicotinamide adenine dinucleotide ⇌ Acetaldehyde + proton + Nicotinamide adenine dinucleotide - reduced | cytosol | 1.1.1.1, 1.1.1.71 | (BCER98_RS08395 [WP_012094093.1] or adhP [BCER98_RS04315] or BCER98_RS07755 [WP_012093967.1] or BCER98_RS09915 [WP_012094406.1] or BCER98_RS08485 [WP_041809664.1]) or (adhP [BCER98_RS04315] or BCER98_RS08395 [WP_012094093.1] or BCER98_RS08485 [WP_041809664.1] or BCER98_RS09915 [WP_012094406.1] or BCER98_RS07755 [WP_012093967.1]) | -
Aldehyde Dehydrogenase (Acetaldehyde, NAD) | Acetaldehyde + Water + Nicotinamide adenine dinucleotide → Acetate + 2 proton + Nicotinamide adenine dinucleotide - reduced | cytosol | 1.2.1.3, 1.2.1.5 | BCER98_RS05480 [WP_011984085.1] or BCER98_RS04295 [WP_011983858.1] or BCER98_RS05480 or BCER98_RS11350 or BCER98_RS07770 or BCER98_RS04295 | -
Acetyl Coenzyme A Synthetase | Acetate + ATP + Coenzyme A → Acetyl-CoA + AMP + Diphosphate | cytosol | 6.2.1.1 | acsA [BCER98_RS16795] | -
pyruvate dehydrogenase (dihydrolipoamide) reversible | S-Acetyldihydrolipoamide + Coenzyme A ⇌ Acetyl-CoA + dihydrolipoamide | cytosol | 2.3.1.12 | BCER98_RS13520 | -
pyruvate dehydrogenase (dihydrolipoamide dehydrogenase) | dihydrolipoamide + Nicotinamide adenine dinucleotide → proton + lipoamide + Nicotinamide adenine dinucleotide - reduced | cytosol | 1.8.1.4 | lpdA [BCER98_RS14440] or lpdA [BCER98_RS13515] | -
aldehyde dehydrogenase D glyceraldehyde NAD | D-Glyceraldehyde + Water + Nicotinamide adenine dinucleotide → D-glycerate + 2 proton + Nicotinamide adenine dinucleotide - reduced | cytosol | - | BCER98_RS05480 [WP_011984085.1] or BCER98_RS05480 or BCER98_RS04295 [WP_011983858.1] or BCER98_RS11350 or BCER98_RS04295 or BCER98_RS07770 | -
6-phospho-beta-glucosidase | 6-Phospho-beta-D-glucosyl-(1,4)-D-glucose + Water → D-Glucose 6-phosphate + D-glucose | cytosol | 3.2.1.86 | (celF [WP_012096199.1] or BCER98_RS04390 [WP_011983877.1] or BCER98_RS04390 or celF [BCER98_RS18935]) or (BCER98_RS04390 [WP_011983877.1] or celF [WP_012096199.1] or celF [BCER98_RS18935] or BCER98_RS04390) | -
aldose 1-epimerase (glucose), reversible | beta D-glucose ⇌ D-glucose | cytosol | 5.1.3.3 | BCER98_RS07025 [WP_012093813.1] | -
Hexokinase (D-Glucose:ATP) | ATP + D-glucose → ADP + D-Glucose 6-phosphate + proton | cytosol | 2.7.1.1, 2.7.1.2 | glcK [WP_012095455.1] or glcK [BCER98_RS15085] | -
Enolase | D-Glycerate 2-phosphate ⇌ Water + Phosphoenolpyruvate | cytosol | 4.2.1.11 | 315749.4.3748_3.peg | -
Pyruvate Kinase | ADP + proton + Phosphoenolpyruvate → ATP + Pyruvate | cytosol | 2.7.1.40 | 315749.4.3353_36.peg | -
L-Lactate Dehydrogenase | L-lactate + Nicotinamide adenine dinucleotide ⇌ proton + Nicotinamide adenine dinucleotide - reduced + Pyruvate | cytosol | 1.1.1.27 | (BCER98_RS18165 or BCER98_RS18165 [WP_012096043.1] or BCER98_RS17615 [WP_012095961.1] or BCER98_RS17615 or BCER98_RS07790 [WP_012093974.1] or BCER98_RS07790) or (BCER98_RS17615 [WP_012095961.1] or BCER98_RS17615 or BCER98_RS07790 [WP_012093974.1] or BCER98_RS07790 or BCER98_RS18165 or BCER98_RS18165 [WP_012096043.1]) | -
fructose-1-phosphate kinase | ATP + D-Fructose 1-phosphate → ADP + D-Fructose 1,6-bisphosphate + proton | cytosol | 2.7.1.56 | (pfkB [BCER98_RS12150] or pfkB [WP_012094830.1]) and unknown gene | -
glucose-1-phosphate adenylyltransferase | ATP + D-Glucose 1-phosphate + proton → ADP alpha-D-glucoside(2-) + Diphosphate | cytosol | 2.7.7.27 | (BCER98_RS17605 [WP_012095959.1] or BCER98_RS17605 or BCER98_RS17600 [WP_041810097.1]) and BCER98_RS17600 | -
ATPD-glucose 6-phosphotransferase | ATP + beta D-glucose → ADP + beta-D-glucose 6-phosphate + proton | cytosol | 2.7.1.1 | glcK [WP_012095455.1] or glcK [BCER98_RS15085] | -
3-Phospho-D-erythronate hydro-lyase | 3-Phospho-D-erythronate ⇌ Water + Phosphoenol-4-deoxy-3-tetrulosonate | cytosol | - | menC [BCER98_RS17535] | -
Phosphofructokinase | ATP + D-Tagatose 6-phosphate → ADP + proton + D-Tagatose 1,6-biphosphate | cytosol | 2.7.1.11 | (unknown gene and (pfkB [BCER98_RS12150] or pfkB [WP_012094830.1])) or pfkA [BCER98_RS16550] or (BCER98_RS00105 or BCER98_RS00105 [WP_011983161.1] or BCER98_RS00100) or WP_041809343.1 | -